# Protein processing in endoplasmic reticulum - Azospirillum brasilense Az39
KEGG pathway abq04141
Organism: Azospirillum brasilense Az39 (Prokaryotes > Bacteria > Alphaproteobacteria > Azospirillum)
Genes are placed on KEGG's reference pathway by orthology. The organism may not use every step.
Class: Genetic Information Processing > Folding, sorting and degradation

## Genes
* ABAZ39_00270: heat shock protein 90 [K04079]
* ABAZ39_17810: heat-shock protein Hsp20 [K13993]
